AMP biosynthesis via salvage pathway in Stutzerimonas stutzeri A1501

Class: Purine metabolism. Proteins placed by automatic annotation (unreviewed entries).

Sub-pathway: AMP from ADP
Step 1 of 1: adenylate kinase (EC 2.7.4.3). Genes: adk (PST_2744, A4VN43)
  AMP + ATP = 2 ADP [RHEA:12973]
